Organism: Acer truncatum
Source: MapMan bin assignment (PLAZA 5.0)

Genes assigned to this bin (2):
- Atru.chr8.666
- Atru.chr8.667

MapMan bin: RNA processing > RNA 3'-end processing > snRNA maturation > DSP snRNA processing complex > component DSP1
Identifier: 16.3.2.1.1
Parent bin: RNA processing > RNA 3'-end processing > snRNA maturation > DSP snRNA processing complex
